A KEGG organism pathway
Organism: Thiomicrolovo sulfuroxydans (Prokaryotes > Bacteria > Campylobacterota > Thiomicrolovo)
Derived from the reference map by orthology, which does not show that the pathway is active here.
Only part of this genome's gene assignments is listed here.

Genes:
  xth (LOH54_06245): (GenBank) exodeoxyribonuclease III [K01142; EC 3.1.11.2]
  nfo (LOH54_11420): (GenBank) deoxyribonuclease IV [K01151; EC 3.1.21.2]
  ligA (LOH54_04555): (GenBank) NAD-dependent DNA ligase LigA [K01972; EC 6.5.1.2]
  mutY (LOH54_04235): (GenBank) A/G-specific adenine glycosylase [K03575; EC 3.2.2.31]
  ung (LOH54_09650): (GenBank) uracil-DNA glycosylase [K03648; EC 3.2.2.27]
  recJ (LOH54_12445): single-stranded-DNA-specific exonuclease [K07462; EC 3.1.-.-]
  nth (LOH54_07405): (GenBank) endonuclease III [K10773; EC 3.2.2.-, 4.2.99.18]
  LOH54_06895: uracil-DNA glycosylase [K21929; EC 3.2.2.27]

This pathway is Base excision repair - Thiomicrolovo sulfuroxydans.
KEGG pathway tsul03410
Class: Genetic Information Processing > Replication and repair
